Lipoprotein biosynthesis (diacylglyceryl transfer) in Pseudomonas bharatica CSV86

Class: Protein modification. Proteins placed by automatic annotation (unreviewed entries).

Member: phosphatidylglycerol--prolipoprotein diacylglyceryl transferase (EC 2.5.1.145). Genes: lgt (CSV86_027330, L1M498)
  L-cysteinyl-[prolipoprotein] + a 1,2-diacyl-sn-glycero-3-phospho-(1'-sn-glycerol) = an S-1,2-diacyl-sn-glyceryl-L-cysteinyl-[prolipoprotein] + sn-glycerol 1-phosphate + H(+) [RHEA:56712]
